Glycolate biosynthesis in Paracoccus haeundaensis

Class: Organic acid metabolism. Proteins placed by automatic annotation (unreviewed entries).

Sub-pathway: glycolate from 2-phosphoglycolate
Step 1 of 1: phosphoglycolate phosphatase (EC 3.1.3.18). Genes: gph (FHD67_09540, A0A5C4R749)
  2-phosphoglycolate + H2O = glycolate + phosphate [RHEA:14369]
